Nitrogen metabolism - Rhizorhabdus wittichii RW1
KEGG pathway swi00910
Organism: Rhizorhabdus wittichii RW1 (Prokaryotes > Bacteria > Alphaproteobacteria > Rhizorhabdus)
Projected from a reference pathway through KEGG orthologs, so not all of it need apply to this organism.
Class: Metabolism > Energy metabolism

## Assimilatory nitrate reduction, nitrate => ammonia (module M00531, complete in this genome)
1. Nitrate <=> Nitrite. Nitrite + Acceptor + H2O <=> Nitrate + Reduced acceptor (R00798, EC 1.7.99.-). Catalysed by assimilatory nitrate reductase catalytic subunit: Swit_1709.
2. Nitrite => Ammonia. Ammonia + 3 NAD+ + 2 H2O <=> Nitrite + 3 NADH + 3 H+ (R00787, EC 1.7.1.4). Catalysed by nitrite reductase [NAD(P)H] small subunit: Swit_1708; nitrite reductase [NAD(P)H] large subunit: Swit_1707. Alternatively: Ammonia + 3 NADP+ + 2 H2O <=> Nitrite + 3 NADPH + 3 H+ (R00789, EC 1.7.1.4). Catalysed by nitrite reductase [NAD(P)H] small subunit: Swit_1708; nitrite reductase [NAD(P)H] large subunit: Swit_1707.

## Further reactions
  Nitrite => Nitric oxide. Nitric oxide + H2O + Ferricytochrome c <=> Nitrite + Ferrocytochrome c + H+ (R00783, EC 1.7.2.1). Catalysed by nitrite reductase (NO-forming): Swit_1793.
  Nitrite => Nitric oxide. Nitric oxide + H2O + Oxidized azurin <=> Nitrite + Reduced azurin + H+ (R00785, EC 1.7.2.1). Catalysed by nitrite reductase (NO-forming): Swit_1793.
  Nitric oxide => Nitrous oxide. 2 Nitric oxide + 2 Ferrocytochrome c + 2 H+ <=> Nitrous oxide + 2 Ferricytochrome c + H2O (R00294, EC 1.7.2.5). Catalysed by nitric oxide reductase subunit B: Swit_4614, Swit_5200.
  Ammonia => L-Glutamine. ATP + L-Glutamate + Ammonia <=> ADP + Orthophosphate + L-Glutamine (R00253, EC 6.3.1.2). Catalysed by glutamine synthetase: Swit_1667, Swit_4831.
  L-Glutamate <=> Ammonia. L-Glutamate + NAD+ + H2O <=> 2-Oxoglutarate + Ammonia + NADH + H+ (R00243, EC 1.4.1.2). Catalysed by glutamate dehydrogenase: Swit_4604.
  L-Glutamate <=> Ammonia. L-Glutamate + NADP+ + H2O <=> 2-Oxoglutarate + Ammonia + NADPH + H+ (R00248, EC 1.4.1.13, 1.4.1.4). Catalysed by glutamate dehydrogenase (NADP+): Swit_0418, Swit_1330, Swit_5321; glutamate synthase (NADPH) large chain: Swit_0265, Swit_0657; glutamate synthase (NADPH) small chain: Swit_0264, Swit_0659.
  L-Glutamine => L-Glutamate. 2 L-Glutamate + NADP+ <=> L-Glutamine + 2-Oxoglutarate + NADPH + H+ (R00114, EC 1.4.1.13). Catalysed by glutamate synthase (NADPH) large chain: Swit_0265, Swit_0657; glutamate synthase (NADPH) small chain: Swit_0264, Swit_0659.
  CO2 => HCO3-. HCO3- + H+ <=> CO2 + H2O (R10092, EC 4.2.1.1). Catalysed by carbonic anhydrase: Swit_0240, Swit_2233.
  2-Nitropropane => Nitrite. Ethylnitronate + Oxygen + Reduced FMN <=> Acetaldehyde + Nitrite + FMN + H2O (R00025, EC 1.13.12.16). Catalysed by nitronate monooxygenase: Swit_3136.
  Formamide => Ammonia + Formate. Formamide + H2O <=> Formate + Ammonia (R00524, EC 3.5.1.49). Catalysed by formamidase: Swit_0965.
  Nitrile => Ammonia. Nitrile + 2 H2O <=> Carboxylate + Ammonia (R00540, EC 3.5.5.1). Catalysed by nitrilase: Swit_0832, Swit_0987, Swit_2469, Swit_4178.

## Other genes on the map
  Swit_1705: major facilitator superfamily MFS_1 [K02575]

## Modules complete in this genome
  Assimilatory nitrate reduction, nitrate => ammonia (M00531)
